Alternate Carbon Metabolism in Aequorivita capsosiphonis DSM 23843
Subsystem of EMBL GEMs Aequorivita capsosiphonis DSM 23843, a genome-scale metabolic model of Aequorivita capsosiphonis DSM 23843. It holds 53 reactions and 44 genes.
The model file names no subsystems; reactions are grouped by the subsystem or pathway that their identifiers have in BiGG, VMH, KEGG or MetaCyc, so a group may be only a fragment of its pathway.

1. S-Propane-1,2-diol facilitated transport (12PPDt)
   (S)-Propane-1,2-diol [extracellular space] <=> (S)-Propane-1,2-diol [cytosol]

2. 3-hydroxycinnamate hydroxylase (3HCINNMH), EC 1.14.13.127
   3-hydroxycinnamic acid + H+ + NADH + O2 => 2,3-dihydroxicinnamic acid + H2O + NAD+  (cytosol)

3. 2,3-dihydroxycinnamate 1,2-dioxygenase (DHCINDO), EC 1.13.11.16
   2,3-dihydroxicinnamic acid + O2 => H+ + 2-hydroxy-6-ketononatrienedioate  (cytosol)

4. 2-hydroxy-6-ketononotrienedioate hydrolase (HKNTDH), EC 3.7.1.14
   H2O + 2-hydroxy-6-ketononatrienedioate => Fumarate + H+ + 2-Oxopent-4-enoate  (cytosol)
   Genes: WP_026452560.1

5. 2-oxopent-4-enoate hydratase (OP4ENH), EC 4.2.1.80
   H2O + 2-Oxopent-4-enoate => 4-Hydroxy-2-oxopentanoate  (cytosol)

6. 4-hydroxy-2-oxopentanoate aldolase (HOPNTAL), EC 4.1.3.39
   4-Hydroxy-2-oxopentanoate => Acetaldehyde + Pyruvate  (cytosol)
   Genes: WP_026452244.1

7. Aldehyde dehydrogenase (acetaldehyde, NAD) (ALDD2x), EC 1.2.1.5
   Acetaldehyde + H2O + NAD+ => Acetate + 2 H+ + NADH  (cytosol)
   Genes: WP_026452104.1

8. 5-dehydro-D-gluconate reductase (5DGLCNR), EC 1.1.1.69
   5-Dehydro-D-gluconate + H+ + NADPH <=> D-Gluconate + NADP+  (cytosol)
   Genes: WP_034258698.1

9. Arabinose-5-phosphate isomerase (A5PISO), EC 5.3.1.13
   D-Ribulose 5-phosphate <=> D-Arabinose 5-phosphate  (cytosol)
   Genes: WP_026451636.1

10. N-acetylmuramate 6-phosphate hydrolase (ACM6PH), EC 4.2.1.126
   N-acetylmuramate 6-phosphate + H2O => N-Acetyl-D-glucosamine 6-phosphate + D-Lactate  (cytosol)
   Genes: WP_026451603.1

11. Alcohol dehydrogenase (methanol) (ALCD1), EC 1.1.1.244
   Methanol + NAD+ <=> Formaldehyde + H+ + NADH  (cytosol)
   Genes: WP_026449946.1

12. Aldehyde dehydrogenase (phenylacetaldehyde, NAD) (ALDD19xr), EC 1.2.1.5
   H2O + NAD+ + Phenylacetaldehyde <=> 2 H+ + NADH + Phenylacetic acid  (cytosol)

13. Phenylacetate-CoA ligase (PACCOAL), EC 6.2.1.30
   ATP + CoA + Phenylacetic acid => AMP + Phenylacetyl-CoA + Diphosphate  (cytosol)
   Genes: WP_026451802.1

14. Ring 1,2-phenylacetyl-CoA epoxidase (NADPH) (PACCOAE)
   H+ + NADPH + O2 + Phenylacetyl-CoA => H2O + NADP+ + Ring 1,2-epoxyphenylacetyl-CoA  (cytosol)

15. Ring 1,2-epoxyphenylacetyl-CoA isomerase (oxepin-CoA forming) (REPHACCOAI)
   Ring 1,2-epoxyphenylacetyl-CoA <=> 2-oxepin-2(3H)-ylideneacetyl-CoA  (cytosol)
   Genes: WP_026452486.1

16. Oxepin-CoA hydrolase/ 3-oxo-5,6-dehydrosuberyl-CoA semialdehyde dehydrogenase (NADP+) (OXCOAHDH)
   2-oxepin-2(3H)-ylideneacetyl-CoA + 2 H2O + NADP+ => 3-oxo-5,6-dehydrosuberyl-CoA + 2 H+ + NADPH  (cytosol)
   Genes: WP_026452494.1

17. 3-oxo-5,6-dehydrosuberyl-CoA thiolase (OXDHCOAT), EC 2.3.1.223
   3-oxo-5,6-dehydrosuberyl-CoA + CoA => 2,3-dehydroadipyl-CoA + Acetyl-CoA  (cytosol)
   Genes: WP_026452486.1 and WP_026452490.1

18. 2,3-dehydroadipyl-CoA hydratase (DHACOAH), EC 4.2.1.17
   2,3-dehydroadipyl-CoA + H2O <=> (3S)-3-Hydroxyadipyl-CoA  (cytosol)

19. 3-hydroxyadipyl-CoA dehydrogenase (NAD+) (HADPCOADH3), EC 1.1.1.35
   (3S)-3-Hydroxyadipyl-CoA + NAD+ <=> H+ + NADH + 3-Oxoadipyl-CoA  (cytosol)

20. Allantoate amidohydrolase (ALLTAMH), EC 3.5.3.9
   Allantoate + 2 H+ + 2 H2O => CO2 + 2 Ammonium + (-)-Ureidoglycolate  (cytosol)

21. L-fucose isomerase (ARABDI), EC 5.3.1.3
   D Arabinose <=> D-Ribulose  (cytosol)
   Genes: WP_026450235.1

22. 3,5-cyclic-nucleotide phosphodiesterase (CDGUNPD)
   H2O + Cyclic diguanosine monophosphate => H+ + 5-Phosphoguanylyl(3->5)guanosine  (cytosol)
   Genes: WP_026450673.1 or WP_026451036.1

23. D(-)-tartrate dehydratase (DTARTD), EC 4.2.1.81
   D-tartrate => H2O + Oxaloacetate  (cytosol)
   Genes: WP_026451718.1

24. Glycerol-3-phosphate dehydrogenase (NADP) (G3PD2), EC 1.1.1.94
   Glycerol 3-phosphate + NADP+ <=> Dihydroxyacetone phosphate + H+ + NADPH  (cytosol)
   Genes: WP_026450994.1

25. Alkaline phosphatase (ALKP), EC 3.1.3.2
   Dihydroxyacetone phosphate + H2O => Dihydroxyacetone + Phosphate  (cytosol)
   Genes: WP_026450315.1 or WP_026451347.1

26. Tagatose-bisphosphate aldolase (TGBPA), EC 4.1.2.40
   D-Tagatose 1,6-biphosphate <=> Dihydroxyacetone phosphate + Glyceraldehyde 3-phosphate  (cytosol)

27. Glucosamine-6-phosphate deaminase (G6PDA), EC 3.5.99.6
   D-Glucosamine 6-phosphate + H2O => D-Fructose 6-phosphate + Ammonium  (cytosol)
   Genes: WP_026449648.1 or WP_026452186.1

28. Mannose-6-phosphate isomerase (MAN6PI), EC 5.3.1.8
   D-Mannose 6-phosphate <=> D-Fructose 6-phosphate  (cytosol)
   Genes: WP_026449629.1 or WP_026451717.1

29. Galactokinase (GALKr), EC 2.7.1.6
   ATP + D-Galactose <=> ADP + Alpha-D-Galactose 1-phosphate + H+  (cytosol)

30. UDPglucose--hexose-1-phosphate uridylyltransferase (UGLT), EC 2.7.7.12
   Alpha-D-Galactose 1-phosphate + UDPglucose <=> D-Glucose 1-phosphate + UDPgalactose  (cytosol)

31. Phosphoglucomutase (PGMT), EC 5.4.2.5
   D-Glucose 1-phosphate <=> D-Glucose 6-phosphate  (cytosol)
   Genes: WP_026449636.1 or WP_026450565.1 or WP_026451250.1

32. UDPglucose 4-epimerase (UDPG4E), EC 5.1.3.2
   UDPglucose <=> UDPgalactose  (cytosol)
   Genes: WP_026450247.1 or WP_026450419.1 or WP_026451040.1 or WP_034259791.1

33. Galactitol-1-phosphate dehydrogenase (GLTPD), EC 1.1.1.251, 1.1.1.
   Galactitol 1-phosphate + NAD+ <=> H+ + NADH + D-Tagatose 6-phosphate  (cytosol)

34. Phosphofructokinase (PFK_2), EC 2.7.1.56
   ATP + D-Tagatose 6-phosphate => ADP + H+ + D-Tagatose 1,6-biphosphate  (cytosol)
   Genes: WP_026450137.1

35. Hexokinase (D-mannose:ATP) (HEX4), EC 2.7.1.7
   ATP + D-Mannose => ADP + H+ + D-Mannose 6-phosphate  (cytosol)

36. Phosphomannomutase (PMANM), EC 5.4.2.8
   D-Mannose 1-phosphate <=> D-Mannose 6-phosphate  (cytosol)
   Genes: WP_026449630.1 or WP_026449705.1 or WP_026452283.1

37. Hydroxypyruvate reductase (NADH) (HPYRRx), EC 1.1.1.81
   H+ + Hydroxypyruvate + NADH => (R)-Glycerate + NAD+  (cytosol)
   Genes: WP_026450067.1 or WP_026452447.1

38. Hydroxypyruvate reductase (NADPH) (HPYRRy), EC 1.1.1.81
   H+ + Hydroxypyruvate + NADPH => (R)-Glycerate + NADP+  (cytosol)
   Genes: WP_026452447.1

39. Ketoinositol reductase (INOSR)
   Myo-Inositol + NADP+ <=> H+ + NADPH + 2-Inosose  (cytosol)
   Genes: WP_026452690.1

40. 2-methylcitrate dehydratase (MCITD), EC 4.2.1.79
   2-Methylcitrate => Cis-2-Methylaconitate + H2O  (cytosol)
   Genes: WP_034258948.1

41. 2-methylisocitrate dehydratase (MICITDr), EC 4.2.1.99
   Cis-2-Methylaconitate + H2O <=> Methylisocitrate  (cytosol)
   Genes: WP_026451254.1

42. Methylmalonyl-CoA mutase (MMM)
   Succinyl-CoA => (S)-Methylmalonyl-CoA  (cytosol)
   Genes: WP_026449756.1

43. Methylmalonyl-CoA decarboxylase (MMCD), EC 4.1.1.9
   H+ + (S)-Methylmalonyl-CoA => CO2 + Propanoyl-CoA  (cytosol)

44. Pyruvate synthase (POR3b)
   2-Oxobutanoate + CoA + Ferredoxin (oxidized form 4:2) <=> CO2 + H+ + Propanoyl-CoA + Ferredoxin (reduced form 4:2)  (cytosol)

45. 4-methyl-2-oxopentaoate dehydrogenase (ferredoxin) (VOR1b)
   4-Methyl-2-oxopentanoate + CoA + Ferredoxin (oxidized form 4:2) <=> CO2 + H+ + Isovaleryl-CoA + Ferredoxin (reduced form 4:2)  (cytosol)

46. 3-methyl-2-oxopentanoate dehydrogenase (ferredoxin) (VOR3b)
   (S)-3-Methyl-2-oxopentanoate + CoA + Ferredoxin (oxidized form 4:2) <=> CO2 + H+ + 2-Methylbutanoyl-CoA + Ferredoxin (reduced form 4:2)  (cytosol)

47. Phosphate acetyltransferase (PTA2), EC 2.3.1.8
   Phosphate + Propanoyl-CoA => CoA + Propanoyl phosphate  (cytosol)
   Genes: WP_026449593.1

48. Propionate kinase (PPAKr), EC 2.7.2.15
   ADP + Propanoyl phosphate <=> ATP + Propionate (n-C3:0)  (cytosol)
   Genes: WP_026449592.1

49. Acetate-CoA ligase (ADP-forming) (ACCOAL), EC 6.2.1.13
   ATP + CoA + Propionate (n-C3:0) => ADP + Phosphate + Propanoyl-CoA  (cytosol)
   Genes: WP_026449670.1

50. Methylmalonyl-CoA epimerase (MME), EC 5.1.99.1
   (R)-Methylmalonyl-CoA <=> (S)-Methylmalonyl-CoA  (cytosol)
   Genes: WP_026451865.1

51. Methylmalonyl-CoA mutase (MMM2), EC 5.4.99.2
   Succinyl-CoA => (R)-Methylmalonyl-CoA  (cytosol)
   Genes: WP_026449756.1

52. Phosphopentomutase 2 (deoxyribose) (PPM2), EC 5.4.2.7
   2-Deoxy-D-ribose 1-phosphate <=> 2-Deoxy-D-ribose 5-phosphate  (cytosol)

53. Deoxyribose-phosphate aldolase (DRPA), EC 4.1.2.4
   2-Deoxy-D-ribose 5-phosphate => Acetaldehyde + Glyceraldehyde 3-phosphate  (cytosol)
   Genes: WP_026452435.1